# Coenzyme metabolism > prenylquinone biosynthesis > ubiquinone biosynthesis > C-methyltransferase (COQ5)

Organism: Dioscorea dumetorum
Source: MapMan bin assignment (PLAZA 5.0)

Genes assigned to this bin (2):
- DDU681G0167
- DDU479G0027

Identifier: 7.8.3.3
Parent bin: Coenzyme metabolism > prenylquinone biosynthesis > ubiquinone biosynthesis
